Tryptophan metabolism - Fervidobacterium thailandense
KEGG pathway fthl00380
Organism: Fervidobacterium thailandense (Prokaryotes > Bacteria > Thermotogota > Fervidobacterium)
Projected from a reference pathway through KEGG orthologs, so not all of it need apply to this organism.
Only part of this genome's gene assignments is listed here.
Class: Metabolism > Amino acid metabolism

Reactions
  2-Oxoadipate => Glutaryl-CoA. 2-Oxoadipate + CoA + NAD+ <=> Glutaryl-CoA + CO2 + NADH + H+ (R01933, EC 1.2.1.-). Catalysed by dihydrolipoyl dehydrogenase: lpdA (U0O82_04065).
